# Coenzyme metabolism > prenylquinone biosynthesis > ubiquinone biosynthesis > hexaprenyldihydroxybenzoate O-methyltransferase (COQ3)

Organism: Brachypodium distachyon
Source: MapMan bin assignment (PLAZA 5.0)

Genes assigned to this bin (1):
- LOC100838272 (ubiquinone biosynthesis O-methyltransferase, mitochondrial)

Identifier: 7.8.3.2
Parent bin: Coenzyme metabolism > prenylquinone biosynthesis > ubiquinone biosynthesis
